S-adenosyl-L-methionine biosynthesis in Liquorilactobacillus satsumensis DSM 16230 = JCM 12392

Class: Amino-acid biosynthesis. Proteins placed by automatic annotation (unreviewed entries).

Sub-pathway: S-adenosyl-L-methionine from L-methionine
Step 1 of 1: methionine adenosyltransferase (EC 2.5.1.6). Genes: metK (FD50_GL001550, A0A0R1UWB7)
  L-methionine + ATP + H2O = S-adenosyl-L-methionine + phosphate + diphosphate [RHEA:21080]
